Tetrahydrofolate biosynthesis in Pimelobacter simplex

Class: Cofactor biosynthesis. Proteins placed by automatic annotation (unreviewed entries).

Sub-pathway: 2-amino-4-hydroxy-6-hydroxymethyl-7,8-dihydropteridine diphosphate from 7,8-dihydroneopterin triphosphate
Step 3 of 4: dihydroneopterin aldolase (EC 4.1.2.25). Genes: KR76_03390 (A0A0C5XB99)
  7,8-dihydroneopterin = 6-hydroxymethyl-7,8-dihydropterin + glycolaldehyde [RHEA:10540]
Step 4 of 4: 2-amino-4-hydroxy-6-hydroxymethyldihydropteridine diphosphokinase (EC 2.7.6.3). Genes: KR76_03395 (A0A0A1DL08)
  6-hydroxymethyl-7,8-dihydropterin + ATP = (7,8-dihydropterin-6-yl)methyl diphosphate + AMP + H(+) [RHEA:11412]

Sub-pathway: 7,8-dihydrofolate from 2-amino-4-hydroxy-6-hydroxymethyl-7,8-dihydropteridine diphosphate and 4-aminobenzoate
Step 1 of 2: dihydropteroate synthase (EC 2.5.1.15). Genes: KR76_03385 (A0A0A1DFN0)
  (7,8-dihydropterin-6-yl)methyl diphosphate + 4-aminobenzoate = 7,8-dihydropteroate + diphosphate [RHEA:19949]

Sub-pathway: 5,6,7,8-tetrahydrofolate from 7,8-dihydrofolate
Step 1 of 1: dihydrofolate reductase (EC 1.5.1.3). Genes: KR76_15650 (A0A0A1DMI5)
  (6S)-5,6,7,8-tetrahydrofolate + NADP(+) = 7,8-dihydrofolate + NADPH + H(+) [RHEA:15009]

Not placed at a step:
Other members. Genes: KR76_22480 (A0A0A1DQG4)
